Fatty Acid Degradation in Methanobrevibacter millerae
Subsystem of KBase model GCF_001477655.1, a genome-scale metabolic model of Methanobrevibacter millerae. It holds 4 reactions and 1 gene.
The model file names no subsystems; reactions are grouped by the subsystem or pathway that their identifiers have in BiGG, VMH, KEGG or MetaCyc, so a group may be only a fragment of its pathway.

1. Acetyl-CoA:acetyl-CoA C-acetyltransferase, EC 2.3.1.9
   2 Acetyl-CoA ⇌ CoA + Acetoacetyl-CoA  (cytosol)
   Genes: SM9_RS07160
   KEGG R00238

2. Fatty acid oxidation (double bond on odd num. carbon), peroxisomal
   7 NADH + 8 Acetyl-CoA + 6 H2O2 + 8 H+ → 7 H2O + 7 NAD + 6 O2 + 7 CoA + Hexadecenoyl-CoA  (cytosol)

3. Fatty acid oxidation (double bond on odd num. carbon), peroxisomal
   6 NADH + 7 Acetyl-CoA + 5 H2O2 + 7 H+ → 6 H2O + 6 NAD + 5 O2 + 6 CoA + Tetradecenoyl-CoA  (cytosol)

4. Fatty acid oxidation (double bond on odd num. carbon), peroxisomal
   8 NADH + 9 Acetyl-CoA + 7 H2O2 + 9 H+ → 8 H2O + 8 NAD + 7 O2 + 8 CoA + Octadecenoyl-CoA  (cytosol)